Aromatic Compounds Degradation, B Ketoadipate pathway in Longispora albida DSM 44784
Subsystem of EMBL GEMs Longispora albida DSM 44784, a genome-scale metabolic model of Longispora albida DSM 44784. It holds 5 reactions and 2 genes.
The model file names no subsystems; reactions are grouped by the subsystem or pathway that their identifiers have in BiGG, VMH, KEGG or MetaCyc, so a group may be only a fragment of its pathway.

- O2 + 3,4-Dihydroxybenzoate -> 2 H+ + Cis,cis-Butadiene-1,2,4-tricarboxylate in the cytosol. Protocatechuate 3 4 dioxygenase (EC 1.13.11.3), no gene assigned.
- H+ + Cis,cis-Butadiene-1,2,4-tricarboxylate -> 4-Carboxymuconolactone in the cytosol. MUCCY kt (EC 5.5.1.2), encoded by WP_018348301.1.
- H+ + 4-Carboxymuconolactone -> CO2 + 5-Oxo-4,5-dihydrofuran-2-acetate in the cytosol. 4CMLCL kt (EC 4.1.1.44), no gene assigned.
- H2O + 5-Oxo-4,5-dihydrofuran-2-acetate -> H+ + 3-Oxoadipate in the cytosol. 3-oxoadipate enol-lactone hydrolase (EC 3.1.1.24), encoded by WP_018347808.1.
- Succinyl-CoA + 3-Oxoadipate -> 3-Oxoadipyl-CoA + Succinate in the cytosol. 3-oxoadipate CoA-transferase (EC 2.8.3.6), no gene assigned.

Genes: WP_018348301.1, WP_018347808.1